One subsystem of Minicystis-rosea (paromita98/RECONSTRUCTION-OF-GENOME-SCALE-METABOLIC-MODEL), a genome-scale metabolic model of Minicystis rosea: 21 reactions and 3 genes.

1. GTP 7,8-8,9-dihydrolase, EC 3.5.4.16
   H2O + GTP -> 2 H+ + Formate + 7,8-Dihydroneopterin 3'-triphosphate  (cytosol)

2. formamidopyrimidine nucleoside triphosphate amidohydrolase, EC 3.5.4.16
   H2O + Formamidopyrimidine nucleoside triphosphate <-> H+ + Formate + 2,5-Diaminopyrimidine nucleoside triphosphate  (cytosol)

3. 2,5-Diaminopyrimidine nucleoside triphosphate mutase, EC 3.5.4.16
   2,5-Diaminopyrimidine nucleoside triphosphate <-> 2,5-Diamino-6-(5'-triphosphoryl-3',4'-trihydroxy-2'-oxopentyl)- amino-4-oxopyrimidine  (cytosol)

4. 2-Amino-4-hydroxy-6-(erythro-1,2,3-trihydroxypropyl) dihydropteridine triphosphate hydrolase, EC 3.5.4.16
   2,5-Diamino-6-(5'-triphosphoryl-3',4'-trihydroxy-2'-oxopentyl)- amino-4-oxopyrimidine -> H2O + 7,8-Dihydroneopterin 3'-triphosphate  (cytosol)

5. 2-Amino-4-hydroxy-6-(erythro-1,2,3-trihydroxypropyl) dihydropteridine triphosphate phosphohydrolase (alkaline optimum), EC 3.1.3.1
   3 H2O + 7,8-Dihydroneopterin 3'-triphosphate -> 2 H+ + 3 Phosphate + Dihydroneopterin  (cytosol)
   Genes: NZ_CP016211_1_12350071_12348518 or NZ_CP016211_1_3183265_3184752

6. 2-amino-4-hydroxy-6-(D-erythro-1,2,3-trihydroxypropyl)-7,8-dihydropteridine glycolaldehyde-lyase, EC 4.1.2.25
   Dihydroneopterin -> Glycolaldehyde + 6-hydroxymethyl dihydropterin  (cytosol)

7. 2-amino-4-hydroxy-6-hydroxymethyl-7,8-dihydropteridine:4-aminobenzoate 2-amino-4-hydroxydihydropteridine-6-methenyltransferase, EC 2.5.1.15
   ABEE + 6-hydroxymethyl dihydropterin -> H2O + Dihydropteroate  (cytosol)

8. 7,8-dihydropteroate:L-glutamate ligase (ADP-forming), EC 6.3.2.12
   ATP + L-Glutamate + Dihydropteroate -> H+ + ADP + Phosphate + Dihydrofolate  (cytosol)
   Genes: NZ_CP016211_1_7471485_7470313

9. 5,6,7,8-Tetrahydrofolate:NAD+ oxidoreductase, EC 1.5.1.3, 1.5.1.4
   NAD + Tetrahydrofolate <-> H+ + NADH + Dihydrofolate  (cytosol)

10. 5,6,7,8-Tetrahydrofolate:NADP+ oxidoreductase, EC 1.5.1.3, 1.5.1.4
   NADP + Tetrahydrofolate <-> H+ + NADPH + Dihydrofolate  (cytosol)

11. Dihydrofolate:NAD+ oxidoreductase, EC 1.5.1.3, 1.5.1.4
   NAD + Dihydrofolate <-> H+ + NADH + Folate  (cytosol)

12. Dihydrofolate:NADP+ oxidoreductase, EC 1.5.1.3, 1.5.1.4
   H+ + NADPH + Folate -> NADP + Dihydrofolate  (cytosol)

13. 5,6,7,8-tetrahydrofolate:NADP+ oxidoreductase, EC 1.5.1.3, 1.5.1.4
   2 H+ + 2 NADPH + Folate -> 2 NADP + Tetrahydrofolate  (cytosol)

14. 5,6,7,8-Tetrahydrofolate:NAD+ oxidoreductase, EC 1.5.1.3, 1.5.1.4
   2 H+ + 2 NADH + Folate -> 2 NAD + Tetrahydrofolate  (cytosol)

15. GTP 8,9-hydrolase, EC 3.5.4.16
   H2O + GTP -> H+ + Formamidopyrimidine nucleoside triphosphate  (cytosol)

16. Glycerone phosphate phosphohydrolase (alkaline optimum), EC 3.1.3.1
   H2O + Glycerone-phosphate -> Phosphate + Glycerone  (cytosol)
   Genes: NZ_CP016211_1_12350071_12348518 or NZ_CP016211_1_3183265_3184752

17. 10-Formyltetrahydrofolate:L-glutamate ligase (ADP-forming), EC 6.3.2.12
   ATP + L-Glutamate + 10-Formyltetrahydrofolate -> H+ + ADP + Phosphate + 10-Formyl-THF-L-glutamate  (cytosol)
   Genes: NZ_CP016211_1_7471485_7470313

18. thiamin monophosphate phosphohydrolase, EC 3.1.3.1
   H2O + Thiamine phosphate -> Phosphate + Thiamin  (cytosol)
   Genes: NZ_CP016211_1_12350071_12348518 or NZ_CP016211_1_3183265_3184752

19. 4-Nitrophenyl phosphate phosphohydrolase, EC 3.1.3.1
   H2O + 4-Nitrophenyl phosphate -> Phosphate + PNP  (cytosol)
   Genes: NZ_CP016211_1_12350071_12348518 or NZ_CP016211_1_3183265_3184752

20. 2-amino-4-hydroxy-6-hydroxymethyl-7,8-dihydropteridine-diphosphate:4-aminobenzoate 2-amino-4-hydroxydihydropteridine-6-methenyltransferase, EC 2.5.1.15
   ABEE + 2-Amino-4-hydroxy-6-hydroxymethyl-7-8-dihydropteridinediphosphate -> H+ + PPi + Dihydropteroate  (cytosol)

21. alkaline phosphatase, EC 3.1.3.1
   H2O + ethylphosphate -> Phosphate + Ethanol  (cytosol)
   Genes: NZ_CP016211_1_12350071_12348518 or NZ_CP016211_1_3183265_3184752

Subsystem: FOLATE-SYN-GS1